estExt_fgenesh2_pg.C_Chr_050217 targets
Micromonas sp, PlantRegMap

Method: promoter scan with the factor's binding motif, no further support

Genes with the motif in their promoter (186):
estExt_fgenesh2_kg.C_Chr_060022, estExt_fgenesh2_kg.C_Chr_080003, estExt_fgenesh2_pg.C_Chr_020011, estExt_fgenesh2_pg.C_Chr_060070, estExt_fgenesh2_pg.C_Chr_060259, estExt_fgenesh2_pg.C_Chr_070241, estExt_fgenesh2_pg.C_Chr_130303, estExt_fgenesh2_pg.C_Chr_140159, estExt_fgenesh2_pm.C_Chr_030110, estExt_fgenesh2_pm.C_Chr_040011, estExt_fgenesh2_pm.C_Chr_090070, estExt_fgenesh2_pm.C_Chr_120055, estExt_Genewise2.C_Chr_100158, estExt_Genewise2.C_Chr_130038, estExt_Genewise2.C_Chr_130218, estExt_Genewise2.C_Chr_140239, estExt_Genewise2Plus.C_Chr_010088, estExt_Genewise2Plus.C_Chr_010856, estExt_Genewise2Plus.C_Chr_020080, estExt_Genewise2Plus.C_Chr_020607, estExt_Genewise2Plus.C_Chr_030661, estExt_Genewise2Plus.C_Chr_030870, est_cluster_kg.Chr_03__43__3201485:1, est_cluster_kg.Chr_06__169__3199948:1, est_cluster_kg.Chr_06__88__3199857:1,
est_cluster_kg.Chr_08__111__3201013:1, est_cluster_kg.Chr_08__88__3201934:1, est_cluster_kg.Chr_10__122__3201829:1, est_cluster_kg.Chr_11__52__3199775:1, est_cluster_kg.Chr_12__88__3200000:1, est_cluster_kg.Chr_13__85__3199828:1, est_cluster_kg.Chr_13__98__3199228:1, est_cluster_kg.Chr_14__22__3201343:1, est_cluster_kg.Chr_14__89__3202505:2, est_cluster_kg.Chr_17__4__3202462:1, est_orfs.Chr_01_1032_3202164:1, est_orfs.Chr_01_1055_3200623:1, est_orfs.Chr_01_1721_3202237:1, est_orfs.Chr_01_1736_3199312:2, est_orfs.Chr_02_3888_3199537:1, est_orfs.Chr_03_2069_3200536:1, est_orfs.Chr_03_2187_3200974:1, est_orfs.Chr_03_2263_3199624:1, est_orfs.Chr_04_2547_3201157:1, est_orfs.Chr_09_492_3203235:2, est_orfs.Chr_12_2454_3203086:1, est_orfs.Chr_12_2459_3203322:1, EuGene.0100010118, EuGene.0100010164, EuGene.0100010219,
EuGene.0100010275, EuGene.0100010357, EuGene.0100010358, EuGene.0100010365, EuGene.0100010493, EuGene.0100010578, EuGene.0100010609, EuGene.0100010622, EuGene.0100010666, EuGene.0100010837, EuGene.0200010046, EuGene.0200010051, EuGene.0200010119, EuGene.0200010308, EuGene.0200010406, EuGene.0200010556, EuGene.0300010002, EuGene.0300010051, EuGene.0300010052, EuGene.0300010064, EuGene.0300010065, EuGene.0300010549, EuGene.0300010610, EuGene.0300010615, EuGene.0300010804,
EuGene.0400010031, EuGene.0400010099, EuGene.0400010435, EuGene.0500010174, EuGene.0500010223, EuGene.0500010304, EuGene.0500010661, EuGene.0600010006, EuGene.0600010016, EuGene.0600010072, EuGene.0600010073, EuGene.0600010300, EuGene.0600010367, EuGene.0600010390, EuGene.0600010408, EuGene.0600010540, EuGene.0600010675, EuGene.0700010092, EuGene.0700010361, EuGene.0700010398, EuGene.0700010436, EuGene.0700010508, EuGene.0700010528, EuGene.0700010558, EuGene.0700010710,
EuGene.0800010421, EuGene.0800010543, EuGene.0800010565, EuGene.0900010419, EuGene.0900010420, EuGene.0900010540, EuGene.1000010120, EuGene.1000010469, EuGene.1000010475, EuGene.1000010525, EuGene.1100010159, EuGene.1100010160, EuGene.1100010218, EuGene.1100010277, EuGene.1100010445, EuGene.1100010544, EuGene.1100010609, EuGene.1200010173, EuGene.1200010174, EuGene.1200010314, EuGene.1300010169, EuGene.1300010218, EuGene.1300010280, EuGene.1400010143, EuGene.1400010154,
EuGene.1400010265, EuGene.1400010389, EuGene.1600010058, EuGene.1700010044, EuGene.1700010045, EuGene.1700010093, e_gw2.01.583.1, e_gw2.02.1080.1, e_gw2.04.45.1, e_gw2.04.775.1, e_gw2.05.407.1, e_gw2.07.344.1, e_gw2.09.331.1, e_gw2.09.479.1, e_gw2.09.502.1, e_gw2.10.1.1, e_gw2.10.268.1, e_gw2.11.512.1, e_gw2.11.669.1, e_gw2.15.281.1, fgenesh2_kg.C_Chr_02000052, fgenesh2_pg.C_Chr_02000033, fgenesh2_pg.C_Chr_02000249, fgenesh2_pg.C_Chr_03000134, fgenesh2_pg.C_Chr_03000189,
fgenesh2_pg.C_Chr_04000026, fgenesh2_pg.C_Chr_05000221, fgenesh2_pg.C_Chr_06000235, fgenesh2_pg.C_Chr_07000228, fgenesh2_pg.C_Chr_09000276, fgenesh2_pg.C_Chr_09000390, fgenesh2_pg.C_Chr_10000226, fgenesh2_pg.C_Chr_11000148, fgenesh2_pg.C_Chr_11000277, fgenesh2_pg.C_Chr_11000351, fgenesh2_pg.C_Chr_12000101, fgenesh2_pg.C_Chr_12000285, fgenesh2_pg.C_Chr_14000181, fgenesh2_pg.C_Chr_16000031, fgenesh2_pm.C_Chr_03000069, fgenesh2_pm.C_Chr_03000085, fgenesh2_pm.C_Chr_05000040, fgenesh2_pm.C_Chr_05000136, fgenesh2_pm.C_Chr_07000047, fgenesh2_pm.C_Chr_09000006, gw2.02.1020.1, gw2.02.312.1, gw2.03.658.1, gw2.03.966.1, gw2.04.680.1,
gw2.06.440.1, gw2.11.184.1, gw2.11.587.1, gw2.12.191.1, gw2.13.347.1, MSI_1_estExt_fgenesh2_kg.C_Chr_140010, MSI_PierreAnnot2.00044, PierreAnnot_ChlI, PierreAnnot_Dxs, PierreAnnot_Srp54C, PierreAnnot_Wdr75
